Organism: Pyrus ussuriensis x Pyrus communis. Proteins placed by automatic annotation (unreviewed entries).

Sub-pathway: (R)-mevalonate from acetyl-CoA
Step 2 of 3: hydroxymethylglutaryl-CoA synthase (EC 2.3.3.10). Genes: D8674_024794 (A0A5N5H920)
  acetoacetyl-CoA + acetyl-CoA + H2O = (3S)-3-hydroxy-3-methylglutaryl-CoA + CoA + H(+) [RHEA:10188]
Step 3 of 3: hydroxymethylglutaryl-CoA reductase (NADPH) (EC 1.1.1.34). Genes: D8674_003525 (A0A5N5FML7), D8674_014121 (A0A5N5I721)
  (R)-mevalonate + 2 NADP(+) + CoA = (3S)-3-hydroxy-3-methylglutaryl-CoA + 2 NADPH + 2 H(+) [RHEA:15989]

Not placed at a step:
Other members. Genes: D8674_017928 (A0A5N5HF63), D8674_026029 (A0A5N5I5P0)

Pathway: (R)-mevalonate biosynthesis (metabolic intermediate biosynthesis) in Pyrus ussuriensis x Pyrus communis.
